XMP biosynthesis via de novo pathway in Melopsittacus undulatus

Class: Purine metabolism. Proteins placed by automatic annotation (unreviewed entries).

Sub-pathway: XMP from IMP
Step 1 of 1: IMP dehydrogenase (EC 1.1.1.205). Genes: IMPDH (A0A8C6IP30)
  IMP + NAD(+) + H2O = XMP + NADH + H(+) [RHEA:11708]
